Tricarboxylic acid cycle in Legionella nautarum

Class: Carbohydrate metabolism. Proteins placed by automatic annotation (unreviewed entries).

Sub-pathway: isocitrate from oxaloacetate
Step 1 of 2: citrate synthase (unknown stereospecificity) (EC 2.3.3.16); citrate (Si)-synthase (EC 2.3.3.1). Genes: gltA (Lnau_1182, A0A0W0WVE1)
  oxaloacetate + acetyl-CoA + H2O = citrate + CoA + H(+) [RHEA:16845]
Step 1 of 2: citrate synthase (unknown stereospecificity) (EC 2.3.3.16); citrate (Si)-synthase (EC 2.3.3.1); 2-methylcitrate synthase (EC 2.3.3.5). Genes: prpC (Lnau_1631, A0A0W0WWE3)
  oxaloacetate + acetyl-CoA + H2O = citrate + CoA + H(+) [RHEA:16845]
  propanoyl-CoA + oxaloacetate + H2O = (2S,3S)-2-methylcitrate + CoA + H(+) [RHEA:23780]
Step 2 of 2: aconitate hydratase (EC 4.2.1.3); 2-methylisocitrate dehydratase (EC 4.2.1.99). Genes: acnA_2 (Lnau_1876, A0A0W0WRN5), acnA_1 (Lnau_1129, A0A0W0WUY9)
  citrate = D-threo-isocitrate [RHEA:10336]
  (2S,3R)-3-hydroxybutane-1,2,3-tricarboxylate = 2-methyl-cis-aconitate + H2O [RHEA:17941]

Sub-pathway: succinate from succinyl-CoA (ligase route)
Step 1 of 1: succinate--CoA ligase (ADP-forming) (EC 6.2.1.5); succinate--CoA ligase (GDP-forming) (EC 6.2.1.4). Genes: sucC (Lnau_2797, A0A0W0WLD7), sucD (Lnau_2798, A0A0W0WLF6)
  succinate + ATP + CoA = succinyl-CoA + ADP + phosphate [RHEA:17661]
  GTP + succinate + CoA = succinyl-CoA + GDP + phosphate [RHEA:22120]

Sub-pathway: fumarate from succinate (eukaryal route)
Step 1 of 1: succinate dehydrogenase (EC 1.3.5.1). Genes: sdhA_1 (Lnau_2793, A0A0W0WLE0), sdhA-2 (Lnau_1880, A0A0W0WRN2)
  a quinone + succinate = fumarate + a quinol [RHEA:40523]

Sub-pathway: (S)-malate from fumarate
Step 1 of 1: fumarate hydratase (EC 4.2.1.2). Genes: fumC (Lnau_2087, A0A0W0WNB7), fumC (Lnau_1428, A0A0W0WVW4)
  (S)-malate = fumarate + H2O [RHEA:12460]

Not placed at a step:
Other members. Genes: sdhD (Lnau_2792, A0A0W0WLF0), sdhD-2 (Lnau_1881, A0A0W0WRS8)
